NAD(+) biosynthesis in Phytopseudomonas punonensis

Class: Cofactor biosynthesis. Proteins placed by automatic annotation (unreviewed entries).

Sub-pathway: iminoaspartate from L-aspartate (oxidase route)
Step 1 of 1: L-aspartate oxidase (EC 1.4.3.16). Genes: SAMN05216288_2078 (A0A1M7CAU7)
  L-aspartate + O2 = iminosuccinate + H2O2 [RHEA:25876]

Sub-pathway: nicotinate D-ribonucleotide from nicotinate
Step 1 of 1: nicotinate phosphoribosyltransferase (EC 6.3.4.21). Genes: pncB (SAMN05216288_4159, A0A1M7KY66)
  5-phospho-alpha-D-ribose 1-diphosphate + nicotinate + ATP + H2O = nicotinate beta-D-ribonucleotide + ADP + phosphate + diphosphate [RHEA:36163]

Sub-pathway: deamido-NAD(+) from nicotinate D-ribonucleotide
Step 1 of 1: nicotinate-nucleotide adenylyltransferase (EC 2.7.7.18). Genes: nadD (SAMN05216288_1081, A0A1M6XYS8), SAMN05216288_4161 (A0A1M7KYG5)
  nicotinate beta-D-ribonucleotide + ATP + H(+) = deamido-NAD(+) + diphosphate [RHEA:22860]

Sub-pathway: NAD(+) from deamido-NAD(+) (ammonia route)
Step 1 of 1: NAD(+) synthase (EC 6.3.1.5). Genes: nadE (SAMN05216288_4158, A0A1M7KYE6)
  deamido-NAD(+) + NH4(+) + ATP = AMP + diphosphate + NAD(+) + H(+) [RHEA:21188]

Sub-pathway: quinolinate from iminoaspartate
Step 1 of 1: quinolinate synthase (EC 2.5.1.72). Genes: nadA (SAMN05216288_3032, A0A1M7G0Q9)
  iminosuccinate + dihydroxyacetone phosphate = quinolinate + phosphate + 2 H2O + H(+) [RHEA:25888]

Not placed at a step:
Other members. Genes: SAMN05216288_4057 (A0A1M7KMU0)
